A KEGG organism pathway
Organism: Salinirubellus salinus (Prokaryotes > Archaea > Methanobacteriota > Salinirubellus)
Projected from a reference pathway through KEGG orthologs, so not all of it need apply to this organism.

## Reactions
  Thiamin monophosphate => Thiamin diphosphate. ATP + Thiamin monophosphate <=> ADP + Thiamin diphosphate (R00617, EC 2.7.4.16). Catalysed by thiamine-monophosphate kinase: thiL (N0B31_10850).
  Thiamin diphosphate => Thiamin triphosphate. Thiamin diphosphate + ADP <=> Thiamin triphosphate + AMP (R11319, EC 2.7.4.3). Catalysed by adenylate kinase: N0B31_09150, N0B31_14790.

Name of this pathway: Thiamine metabolism - Salinirubellus salinus
KEGG pathway ssai00730
Class: Metabolism > Metabolism of cofactors and vitamins
